Organism: Gracilibacillus thailandensis. Proteins placed by automatic annotation (unreviewed entries).

Member: carnitine 3-dehydrogenase (EC 1.1.1.108). Genes: GH885_14100 (A0A6N7R218)
  carnitine + NAD(+) = 3-dehydrocarnitine + NADH + H(+) [RHEA:19265]

Pathway: carnitine metabolism (amine and polyamine metabolism) in Gracilibacillus thailandensis.
